Organism: Bradyrhizobium archetypum. Proteins placed by automatic annotation (unreviewed entries).

Sub-pathway: L-glutamate 5-semialdehyde from L-glutamate
Step 1 of 2: glutamate 5-kinase (EC 2.7.2.11). Genes: proB (HCN50_30380, A0A7Y4M5U8)
  L-glutamate + ATP = L-glutamyl 5-phosphate + ADP [RHEA:14877]
Step 2 of 2: glutamate-5-semialdehyde dehydrogenase (EC 1.2.1.41). Genes: proA (HCN50_30385, A0A7Y4M5E4)
  L-glutamate 5-semialdehyde + phosphate + NADP(+) = L-glutamyl 5-phosphate + NADPH + H(+) [RHEA:19541]

Sub-pathway: L-proline from L-glutamate 5-semialdehyde
Step 1 of 1: pyrroline-5-carboxylate reductase (EC 1.5.1.2). Genes: proC (HCN50_13185, A0A7Y4M1Y9)
  L-proline + NADP(+) = (S)-1-pyrroline-5-carboxylate + NADPH + 2 H(+) [RHEA:14109]
  L-proline + NAD(+) = (S)-1-pyrroline-5-carboxylate + NADH + 2 H(+) [RHEA:14105]

Pathway: L-proline biosynthesis (amino-acid biosynthesis) in Bradyrhizobium archetypum.
